Organism: Miscanthus sinensis
Source: MapMan bin assignment (PLAZA 5.0)

Genes assigned to this bin (1):
- Misin07G194500

MapMan bin: Protein biosynthesis > ribosome biogenesis > large ribosomal subunit (LSU) > LSU proteome > component RPP1
Identifier: 17.1.2.1.46
Parent bin: Protein biosynthesis > ribosome biogenesis > large ribosomal subunit (LSU) > LSU proteome
